# Spipo4G0063200 targets

Organism: Spirodela polyrhiza
Source: PlantRegMap
Method: promoter scan with the factor's binding motif, no further support

Genes with the motif in their promoter (461):
Spipo1G0045600, Spipo2G0122000, Spipo2G0107400, Spipo3G0104100, Spipo8G0005300, Spipo15G0011700, Spipo8G0051900, Spipo30G0011900, Spipo10G0038300, Spipo3G0101500, Spipo7G0049200, Spipo21G0017300, Spipo2G0052700, Spipo13G0024500, Spipo18G0019100, Spipo9G0038400, Spipo2G0045100, Spipo1G0028500, Spipo17G0015600, Spipo5G0076000, Spipo7G0067800, Spipo13G0003400, Spipo13G0041100, Spipo0G0116700, Spipo8G0007700,
Spipo1G0085100, Spipo8G0033900, Spipo15G0031900, Spipo16G0041300, Spipo0G0158200, Spipo9G0062800, Spipo24G0009300, Spipo9G0059500, Spipo0G0163000, Spipo9G0066100, Spipo14G0016900, Spipo26G0029500, Spipo29G0000600, Spipo2G0005100, Spipo7G0046400, Spipo11G0060100, Spipo5G0061100, Spipo31G0013200, Spipo12G0037100, Spipo19G0023700, Spipo6G0026300, Spipo7G0018200, Spipo9G0045400, Spipo27G0008700, Spipo0G0057900,
Spipo17G0044300, Spipo1G0056500, Spipo24G0008700, Spipo18G0027500, Spipo9G0004400, Spipo6G0022100, Spipo8G0052200, Spipo26G0028800, Spipo5G0060300, Spipo13G0033500, Spipo12G0005400, Spipo5G0007600, Spipo11G0021500, Spipo23G0030600, Spipo7G0013000, Spipo6G0028100, Spipo2G0048800, Spipo7G0023800, Spipo0G0188200, Spipo1G0125700, Spipo5G0030000, Spipo1G0035800, Spipo3G0005200, Spipo9G0017600, Spipo4G0005400,
Spipo9G0022600, Spipo14G0035100, Spipo12G0052200, Spipo14G0004700, Spipo4G0024500, Spipo6G0038800, Spipo10G0007200, Spipo2G0121800, Spipo2G0042600, Spipo23G0043700, Spipo23G0013900, Spipo13G0049500, Spipo3G0101400, Spipo11G0003900, Spipo1G0009500, Spipo3G0054800, Spipo13G0003500, Spipo1G0101600, Spipo17G0019100, Spipo6G0066400, Spipo3G0086300, Spipo6G0054800, Spipo5G0051700, Spipo8G0016500, Spipo1G0082400,
Spipo25G0012400, Spipo0G0107600, Spipo15G0033100, Spipo3G0088600, Spipo10G0007900, Spipo0G0012000, Spipo9G0008900, Spipo28G0018300, Spipo17G0040300, Spipo5G0031300, Spipo5G0055100, Spipo6G0069100, Spipo5G0024800, Spipo1G0031700, Spipo24G0022800, Spipo13G0054800, Spipo4G0012200, Spipo7G0038700, Spipo2G0046500, Spipo2G0093100, Spipo7G0029400, Spipo13G0018200, Spipo12G0015200, Spipo9G0044500, Spipo1G0066000,
Spipo3G0063000, Spipo6G0049900, Spipo9G0061500, Spipo9G0008800, Spipo4G0008900, Spipo9G0061300, Spipo22G0031300, Spipo2G0071700, Spipo0G0037500, Spipo16G0019600, Spipo9G0014400, Spipo13G0025000, Spipo5G0016400, Spipo30G0006800, Spipo9G0028200, Spipo17G0004000, Spipo30G0009900, Spipo22G0021100, Spipo25G0003500, Spipo21G0037100, Spipo3G0069000, Spipo7G0062700, Spipo0G0058500, Spipo5G0061300, Spipo3G0100300,
Spipo1G0118600, Spipo32G0004700, Spipo4G0064100, Spipo27G0000100, Spipo16G0020600, Spipo6G0014100, Spipo13G0050800, Spipo5G0007300, Spipo13G0023900, Spipo23G0043800, Spipo3G0056400, Spipo19G0017400, Spipo25G0003000, Spipo0G0130200, Spipo16G0021300, Spipo13G0013000, Spipo14G0057200, Spipo0G0187700, Spipo10G0000100, Spipo5G0071100, Spipo9G0016700, Spipo2G0114700, Spipo4G0091800, Spipo22G0013000, Spipo11G0044400,
Spipo4G0024600, Spipo1G0094700, Spipo7G0010900, Spipo14G0038700, Spipo5G0056800, Spipo11G0008800, Spipo12G0050000, Spipo19G0030700, Spipo0G0093600, Spipo28G0012800, Spipo11G0022300, Spipo4G0019400, Spipo12G0041900, Spipo0G0046500, Spipo7G0043500, Spipo31G0013800, Spipo17G0002100, Spipo10G0019700, Spipo10G0007500, Spipo9G0016000, Spipo23G0039500, Spipo6G0045500, Spipo6G0042000, Spipo13G0031400, Spipo20G0011300,
Spipo13G0031100, Spipo13G0049100, Spipo15G0021200, Spipo12G0000800, Spipo11G0059900, Spipo17G0034600, Spipo25G0010900, Spipo21G0035200, Spipo7G0046300, Spipo17G0018300, Spipo0G0118800, Spipo6G0031300, Spipo2G0126800, Spipo11G0010000, Spipo3G0040200, Spipo6G0070300, Spipo5G0044900, Spipo12G0013900, Spipo5G0002900, Spipo10G0027000, Spipo9G0007100, Spipo12G0021000, Spipo3G0049800, Spipo10G0023800, Spipo0G0054600,
Spipo9G0048300, Spipo14G0039800, Spipo22G0030500, Spipo29G0027700, Spipo10G0038200, Spipo8G0036000, Spipo20G0024500, Spipo8G0003200, Spipo17G0029600, Spipo4G0020300, Spipo0G0086000, Spipo21G0030400, Spipo2G0028100, Spipo14G0052600, Spipo11G0008100, Spipo9G0019900, Spipo10G0041900, Spipo3G0054700, Spipo0G0007400, Spipo0G0004500, Spipo12G0059600, Spipo27G0017700, Spipo27G0006500, Spipo20G0021200, Spipo8G0003900,
Spipo0G0031900, Spipo13G0046800, Spipo27G0005400, Spipo29G0030200, Spipo0G0148800, Spipo0G0110400, Spipo16G0011400, Spipo9G0048200, Spipo6G0074100, Spipo1G0012500, Spipo1G0018700, Spipo22G0036600, Spipo6G0031600, Spipo3G0064300, Spipo8G0004900, Spipo3G0100200, Spipo30G0005300, Spipo3G0028400, Spipo21G0002000, Spipo16G0050600, Spipo8G0051800, Spipo2G0067100, Spipo32G0004000, Spipo2G0044900, Spipo14G0009600,
Spipo6G0000900, Spipo29G0021400, Spipo8G0005900, Spipo8G0054800, Spipo4G0027300, Spipo13G0051400, Spipo3G0063100, Spipo20G0025300, Spipo17G0005600, Spipo1G0049800, Spipo18G0000300, Spipo1G0007200, Spipo29G0000500, Spipo7G0016100, Spipo1G0121600, Spipo5G0059000, Spipo4G0019500, Spipo15G0020200, Spipo6G0071400, Spipo5G0035800, Spipo5G0006000, Spipo29G0016100, Spipo5G0036900, Spipo28G0019500, Spipo5G0062400,
Spipo0G0031300, Spipo2G0027400, Spipo3G0102400, Spipo25G0011300, Spipo22G0001100, Spipo5G0063800, Spipo22G0003300, Spipo10G0013300, Spipo19G0021200, Spipo14G0032200, Spipo27G0000200, Spipo2G0027000, Spipo10G0014900, Spipo7G0054000, Spipo0G0011000, Spipo13G0018300, Spipo1G0009600, Spipo4G0057200, Spipo11G0023700, Spipo4G0009800, Spipo17G0027300, Spipo2G0109600, Spipo20G0005700, Spipo20G0017100, Spipo0G0046400,
Spipo9G0027500, Spipo24G0000500, Spipo11G0065900, Spipo11G0029200, Spipo16G0025600, Spipo0G0072500, Spipo22G0002700, Spipo13G0039600, Spipo10G0033000, Spipo17G0050200, Spipo0G0130700, Spipo20G0024100, Spipo9G0028800, Spipo17G0043700, Spipo6G0055700, Spipo10G0045700, Spipo21G0035100, Spipo5G0042600, Spipo14G0017100, Spipo0G0096300, Spipo16G0056900, Spipo22G0021500, Spipo6G0064000, Spipo1G0004100, Spipo0G0163200,
Spipo18G0020400, Spipo14G0010700, Spipo12G0046300, Spipo2G0033700, Spipo18G0031100, Spipo2G0016400, Spipo10G0054500, Spipo2G0029000, Spipo4G0086900, Spipo5G0012300, Spipo0G0106500, Spipo31G0009800, Spipo2G0027600, Spipo29G0006000, Spipo1G0011100, Spipo4G0074600, Spipo0G0004400, Spipo14G0030500, Spipo24G0022400, Spipo2G0106300, Spipo2G0062300, Spipo5G0016700, Spipo3G0080300, Spipo7G0011000, Spipo3G0101300,
Spipo3G0064400, Spipo2G0017600, Spipo0G0098900, Spipo4G0046400, Spipo18G0000200, Spipo5G0058100, Spipo1G0094400, Spipo11G0006000, Spipo3G0045600, Spipo2G0027500, Spipo6G0054700, Spipo2G0074500, Spipo0G0092000, Spipo12G0006300, Spipo6G0033400, Spipo14G0048400, Spipo16G0016900, Spipo13G0023300, Spipo0G0037700, Spipo12G0008100, Spipo22G0036800, Spipo4G0067200, Spipo2G0082300, Spipo16G0055000, Spipo17G0023600,
Spipo1G0017400, Spipo30G0005000, Spipo27G0002500, Spipo4G0065300, Spipo15G0008600, Spipo22G0018800, Spipo10G0012800, Spipo5G0035300, Spipo18G0033000, Spipo0G0016700, Spipo0G0012100, Spipo13G0054900, Spipo28G0025500, Spipo11G0017400, Spipo18G0006400, Spipo28G0012700, Spipo2G0002500, Spipo3G0078100, Spipo0G0066700, Spipo7G0008400, Spipo4G0059100, Spipo1G0045300, Spipo16G0003600, Spipo16G0017700, Spipo25G0013500,
Spipo20G0006300, Spipo3G0074400, Spipo2G0077200, Spipo0G0037800, Spipo1G0045200, Spipo4G0054000, Spipo15G0014800, Spipo26G0005800, Spipo0G0071300, Spipo13G0012700, Spipo6G0025900, Spipo2G0017200, Spipo20G0002000, Spipo17G0042300, Spipo0G0153400, Spipo25G0012300, Spipo9G0027600, Spipo11G0031400, Spipo23G0010800, Spipo14G0016600, Spipo9G0057600, Spipo7G0033500, Spipo4G0066400, Spipo2G0038300, Spipo15G0028700,
Spipo3G0100800, Spipo26G0019900, Spipo23G0015400, Spipo25G0016600, Spipo1G0018200, Spipo10G0035900, Spipo4G0057800, Spipo25G0006400, Spipo4G0021000, Spipo9G0054300, Spipo16G0015700
